Target: A6KGJ8
Organism: Rattus norvegicus (translated from human by orthology)
Identifier: A6KGJ8

Regulation collected from pathway and interaction resources:
A0A0G2JSI8 regulates transcription of A6KGJ8 [HTRIdb; PMID 20610535]